Pathway: Sulfur metabolism - Xanthomonas indica
KEGG pathway xin00920
Organism: Xanthomonas indica (Prokaryotes > Bacteria > other Gammaproteobacteria > Xanthomonas)
Derived from the reference map by orthology, which does not show that the pathway is active here.
Only part of this genome's gene assignments is listed here.
Class: Metabolism > Energy metabolism

[Assimilatory sulfate reduction, sulfate => H2S (module M00176, complete in this genome)]
Step 1: Sulfate <=> Adenylyl sulfate. ATP + Sulfate <=> Diphosphate + Adenylyl sulfate (R00529, EC 2.7.7.4). Catalysed by bifunctional enzyme CysN/CysC: cysN (Q7W82_18145); sulfate adenylyltransferase subunit 2: cysD (Q7W82_18150).
Step 2: Adenylyl sulfate => 3'-Phosphoadenylyl sulfate. ATP + Adenylyl sulfate <=> ADP + 3'-Phosphoadenylyl sulfate (R00509, EC 2.7.1.25). Catalysed by bifunctional enzyme CysN/CysC: cysN.
Step 3: 3'-Phosphoadenylyl sulfate => Sulfite. Reaction R02021.
Step 4: Sulfite <=> Hydrogen sulfide. Hydrogen sulfide + 3 NADP+ + 3 H2O <=> Sulfite + 3 NADPH + 3 H+ (R00858, EC 1.8.1.2). Catalysed by sulfite reductase (NADPH) hemoprotein beta-component: cysI (Q7W82_18160).

[Further reactions]
3'-Phosphoadenylyl sulfate => Adenylyl sulfate. 3'-Phosphoadenylyl sulfate + H2O <=> Adenylyl sulfate + Orthophosphate (R00508, EC 3.1.3.7). Catalysed by 3'(2'), 5'-bisphosphate nucleotidase: cysQ (Q7W82_17125).
Thiosulfate => Sulfite. Thiosulfate + Cyanide ion <=> Sulfite + Thiocyanate (R01931, EC 2.8.1.1). Catalysed by thiosulfate/3-mercaptopyruvate sulfurtransferase: Q7W82_15925.

[Modules complete in this genome]
Assimilatory sulfate reduction, sulfate => H2S (M00176)
